Biotin biosynthesis in Brucella melitensis bv. 1 str. 16M

Class: Cofactor biosynthesis. Proteins placed by automatic annotation (unreviewed entries).

Sub-pathway: 7,8-diaminononanoate from 8-amino-7-oxononanoate (SAM route)
Step 1 of 1: adenosylmethionine--8-amino-7-oxononanoate transaminase (EC 2.6.1.62). Genes: bioA (BMEII0778, Q8YBV8)
  (8S)-8-amino-7-oxononanoate + S-adenosyl-L-methionine = S-adenosyl-4-methylsulfanyl-2-oxobutanoate + (7R,8S)-7,8-diammoniononanoate [RHEA:16861]

Not placed at a step:
Member. Genes: bioZ (BMEII0779, Q8YBV7)
  malonyl-[ACP] + an acyl-CoA + H(+) = a 3-oxoacyl-[ACP] + CO2 + CoA [RHEA:44448]
  glutaryl-CoA + malonyl-[ACP] + H(+) = 3-oxo-6-carboxyhexanoyl-[ACP] + CO2 + CoA [RHEA:67904]
